Organism: Sorghum bicolor

Inferred computationally, by protein orthology, from the curated rice pathway; names of forms and residue numbers follow that pathway's proteins.

Steps (the source gives no order; links and order are inferred where one step's product is used by another):

Step 1. Synthesis of SAM
Inputs: L-Met + H2O + ATP
Outputs: PPi + AdoMet + Pi
Takes place in: cytosol
Enzyme or catalyst: SAM Synthase, methionine adenosyltransferase activity (EC 2.5.1.6)
Where:
  L-Met = L-methionine zwitterion
  AdoMet = S-adenosyl-L-methionine zwitterion
  SAM Synthase = any of LOC8060304, LOC8071284, LOC110433826
Followed by: step 2

Step 2. Synthesis of nicotianamine
Inputs: AdoMet
Outputs: 5'-methylthioadenosine + nicotianamine
Takes place in: cytosol
Enzyme or catalyst: NAS, nicotianamine synthase activity (EC 2.5.1.43)
Where:
  5'-methylthioadenosine = 5'-S-methyl-5'-thioadenosine
  nicotianamine = (S,S,S)-nicotianamine
  NAS = any of LOC8081746, LOC110435426, LOC8057220

Step 3. Synthesis of DMA
Inputs: 3''-deamino-3''-oxonicotianamine + NADPH
Outputs: 2'-deoxymugineic acid + NADP+
Takes place in: cytosol
Enzyme or catalyst: LOC8056832, 3''-deamino-3''-oxonicotianamine reductase activity (EC 1.1.1.285)
Leads on, in another pathway, to: DMA efflux mediated by TOM2; DMA efflux mediated by TOM1

Genes (7): LOC110433826, LOC110435426, LOC8056832, LOC8057220, LOC8060304, LOC8071284, LOC8081746

These steps make up the pathway: Mugineic acid biosynthesis
Plant Reactome R-SBI-9025754

Parent pathway: Response to iron deficiency